RNA degradation - Helicobacter cholecystus
KEGG pathway hcl03018
Organism: Helicobacter cholecystus (Prokaryotes > Bacteria > Campylobacterota > Helicobacter)
Projected from a reference pathway through KEGG orthologs, so not all of it need apply to this organism.
Class: Genetic Information Processing > Folding, sorting and degradation

Genes:
rppH (NCTC13205_01282): RNA pyrophosphohydrolase [K08311; EC 3.6.1.-]
eno (NCTC13205_00097): enolase [K01689; EC 4.2.1.11]
pnp (NCTC13205_00218): polynucleotide phosphorylase/polyadenylase [K00962; EC 2.7.7.8]
rnr (NCTC13205_00967): ribonuclease [K12573; EC 3.1.13.1]
deaD (NCTC13205_00175): ATP-dependent RNA helicase [K05592; EC 5.6.2.7]
rho (NCTC13205_00503): transcription termination factor [K03628]
rny (NCTC13205_00467): phosphodiesterase [K18682; EC 3.1.-.-]
NCTC13205_00956: putative metallo-beta-lactamase family protein [K12574; EC 3.1.-.-]
dnaK (NCTC13205_01378): molecular chaperone [K04043]
groL (NCTC13205_01110): heat shock protein 60 family chaperone GroEL [K04077; EC 5.6.1.7]
ppk (NCTC13205_01175): polyphosphate kinase [K00937; EC 2.7.4.1]
